# D-Amino acid metabolism - Kosakonia sp. MUSA4
KEGG pathway kou00470
Organism: Kosakonia sp. MUSA4 (Prokaryotes > Bacteria > Enterobacteria > Kosakonia)
Derived from the reference map by orthology, which does not show that the pathway is active here.
Class: Metabolism > Metabolism of other amino acids

## Reactions
  D-Ornithine <=> 5-Amino-2-oxopentanoic acid. D-Ornithine + 2-Oxo acid <=> 5-Amino-2-oxopentanoic acid + D-Amino acid (R02459, EC 2.6.1.21). Catalysed by D-alanine transaminase: C0557_04710.
  D-Arginine <=> 5-Guanidino-2-oxopentanoate. D-Arginine + 2-Oxo acid <=> 5-Guanidino-2-oxopentanoate + D-Amino acid (R02924, EC 2.6.1.21). Catalysed by D-alanine transaminase: C0557_04710.
  L-Arginine <=> D-Arginine (R00567, EC 5.1.1.10). Catalysed by amino-acid racemase: C0557_21030.
  L-Alanine <=> D-Alanine (R00401, EC 5.1.1.1). Catalysed by alanine racemase: alr (C0557_00235), alr (C0557_14480).
  D-Alanine <=> Pyruvate. D-Alanine + 2-Oxoglutarate <=> Pyruvate + D-Glutamate (R01148, EC 2.6.1.21). Catalysed by D-alanine transaminase: C0557_04710.
  D-Alanine => D-Alanyl-D-alanine. ATP + 2 D-Alanine <=> ADP + Orthophosphate + D-Alanyl-D-alanine (R01150, EC 6.3.2.4). Catalysed by D-alanine-D-alanine ligase: C0557_01420, ddl (C0557_03120), C0557_04785.
  D-Alanine <=> Pyruvate. D-Amino acid + Pyruvate <=> 2-Oxo acid + D-Alanine (R01344, EC 2.6.1.21). Catalysed by D-alanine transaminase: C0557_04710.
  D-Alanine => O-D-Alanyl-poly(ribitol phosphate). ATP + D-Alanine + Poly(ribitol phosphate) <=> AMP + Diphosphate + O-D-Alanyl-poly(ribitol phosphate) (R02718, EC 6.1.1.13). Catalysed by D-alanine--poly(phosphoribitol) ligase subunit 1: C0557_09705; D-alanine--poly(phosphoribitol) ligase subunit 2: C0557_09700.
  L-Aspartate <=> D-Aspartate (R00491, EC 5.1.1.13). Catalysed by aspartate racemase: C0557_01160.
  L-Glutamine <=> D-Glutamine (R00579, EC 5.1.1.10). Catalysed by amino-acid racemase: C0557_21030.
  D-Glutamine => D-Glutamate. D-Glutamine + H2O <=> D-Glutamate + Ammonia (R01579, EC 3.5.1.2). Catalysed by glutaminase: C0557_11425.
  D-Glutamate => UDP-N-acetylmuramoyl-L-alanyl-D-glutamate. ATP + UDP-N-acetylmuramoyl-L-alanine + D-Glutamate <=> ADP + Orthophosphate + UDP-N-acetylmuramoyl-L-alanyl-D-glutamate (R02783, EC 6.3.2.9). Catalysed by UDP-N-acetylmuramoylalanine--D-glutamate ligase: C0557_03100.
  D-Glutamate => N-Acetyl-D-glutamate. D-Glutamate + Acetyl-CoA <=> N-Acetyl-D-glutamate + CoA (R13096, EC 2.3.1.-). Catalysed by D-glutamate N-acetyltransferase: C0557_04700.
  N-Acetyl-D-glutamate <=> N-Acetyl-L-glutamate (R13097, EC 5.1.1.25). Catalysed by L-Ala-D/L-Glu epimerase / N-acetyl-D-glutamate racemase: C0557_04705, C0557_12955.
  L-Glutamate <=> D-Glutamate (R00260, EC 5.1.1.3). Catalysed by glutamate racemase: C0557_27080.
  L-Serine <=> D-Serine (R00589, EC 5.1.1.10). Catalysed by amino-acid racemase: C0557_21030.
  D-Serine <=> Pyruvate. D-Serine <=> Pyruvate + Ammonia (R00221, EC 4.3.1.18). Catalysed by D-serine dehydratase: C0557_26060.
  L-Ornithine <=> D-Ornithine (R00672, EC 5.1.1.10). Catalysed by amino-acid racemase: C0557_21030.
  D-Phenylalanine => Phenylpyruvate. D-Phenylalanine + H2O + Quinone <=> Phenylpyruvate + Ammonia + Hydroquinone (R01374, EC 1.4.5.1). Catalysed by D-amino-acid dehydrogenase: C0557_14485.
  D-Phenylalanine <=> Phenylpyruvate. D-Phenylalanine + 2-Oxoglutarate <=> Phenylpyruvate + D-Glutamate (R01582, EC 2.6.1.21). Catalysed by D-alanine transaminase: C0557_04710.
  L-Cysteine <=> D-Cysteine (R00903, EC 5.1.1.10). Catalysed by amino-acid racemase: C0557_21030.
  D-Cysteine => Pyruvate. D-Cysteine + H2O <=> Hydrogen sulfide + Ammonia + Pyruvate (R01874, EC 4.4.1.15). Catalysed by D-cysteine desulfhydrase: C0557_15210.
  LL-2,6-Diaminoheptanedioate <=> meso-2,6-Diaminoheptanedioate (R02735, EC 5.1.1.7). Catalysed by diaminopimelate epimerase: C0557_27305.
  meso-2,6-Diaminoheptanedioate => L-Lysine. meso-2,6-Diaminoheptanedioate <=> L-Lysine + CO2 (R00451, EC 4.1.1.20). Catalysed by diaminopimelate decarboxylase: C0557_01975, C0557_21020.
  L-Lysine <=> D-Lysine (R00460, EC 5.1.1.10). Catalysed by amino-acid racemase: C0557_21030.
  D-Lysine => 6-Amino-2-oxohexanoate. D-Lysine + 2-Oxo acid <=> 6-Amino-2-oxohexanoate + D-Amino acid (R02851, EC 2.6.1.21). Catalysed by D-alanine transaminase: C0557_04710.
